A KEGG organism pathway
Organism: Pomacea canaliculata (golden apple snail) (Eukaryotes > Animals > other Protostomes > Mollusks)
Projected from a reference pathway through KEGG orthologs, so not all of it need apply to this organism.

Reactions
- 1D-myo-Inositol 3-phosphate => myo-Inositol. 1D-myo-Inositol 3-phosphate + H2O <=> myo-Inositol + Orthophosphate (R01187, EC 3.1.3.25). Catalysed by myo-inositol-1(or 4)-monophosphatase: 112577186.
- myo-Inositol + CDP-diacylglycerol => 1-Phosphatidyl-D-myo-inositol. CDP-diacylglycerol + myo-Inositol <=> CMP + 1-Phosphatidyl-D-myo-inositol (R01802, EC 2.7.8.11). Catalysed by CDP-diacylglycerol--inositol 3-phosphatidyltransferase: 112561703.
- 1-Phosphatidyl-D-myo-inositol => 1,2-Diacyl-sn-glycerol + Inositol 1-phosphate. 1-Phosphatidyl-D-myo-inositol + H2O <=> Inositol 1-phosphate + 1,2-Diacyl-sn-glycerol (R03332, EC 3.1.4.11). Catalysed by phosphatidylinositol phospholipase C, gamma-1: 112576695, 112576761; phosphatidylinositol phospholipase C, delta: 112559861; phosphatidylinositol phospholipase C, beta: 112563029, 112570683; phosphatidylinositol phospholipase C, epsilon: 112565388.
- Inositol 1-phosphate => myo-Inositol. Inositol 1-phosphate + H2O <=> myo-Inositol + Orthophosphate (R01185, EC 3.1.3.25). Catalysed by myo-inositol-1(or 4)-monophosphatase: 112577186.
- 1,2-Diacyl-sn-glycerol => Phosphatidate. ATP + 1,2-Diacyl-sn-glycerol <=> ADP + Phosphatidate (R02240, EC 2.7.1.107). Catalysed by diacylglycerol kinase (ATP): 112570233, 112555152, 112556043, 112562652, 112567067.
- Phosphatidate => CDP-diacylglycerol. CTP + Phosphatidate <=> Diphosphate + CDP-diacylglycerol (R01799, EC 2.7.7.41). Catalysed by phosphatidate cytidylyltransferase: 112560219.
- 1-Phosphatidyl-D-myo-inositol => 1-Phosphatidyl-1D-myo-inositol 4-phosphate. ATP + 1-Phosphatidyl-D-myo-inositol <=> ADP + 1-Phosphatidyl-1D-myo-inositol 4-phosphate (R03361, EC 2.7.1.67). Catalysed by phosphatidylinositol 4-kinase A: 112562124; phosphatidylinositol 4-kinase type 2: 112563505; phosphatidylinositol 4-kinase B: 112561378.
- 1-Phosphatidyl-1D-myo-inositol 4-phosphate => 1-Phosphatidyl-D-myo-inositol 4,5-bisphosphate. ATP + 1-Phosphatidyl-1D-myo-inositol 4-phosphate <=> ADP + 1-Phosphatidyl-D-myo-inositol 4,5-bisphosphate (R03469, EC 2.7.1.68). Catalysed by 1-phosphatidylinositol-4-phosphate 5-kinase: 112556925.
- 1-Phosphatidyl-D-myo-inositol 4,5-bisphosphate => D-myo-Inositol 1,4,5-trisphosphate + 1,2-Diacyl-sn-glycerol. 1-Phosphatidyl-D-myo-inositol 4,5-bisphosphate + H2O <=> D-myo-Inositol 1,4,5-trisphosphate + 1,2-Diacyl-sn-glycerol (R03435, EC 3.1.4.11). Catalysed by phosphatidylinositol phospholipase C, gamma-1: 112576695, 112576761; phosphatidylinositol phospholipase C, delta: 112559861; phosphatidylinositol phospholipase C, beta: 112563029, 112570683; phosphatidylinositol phospholipase C, epsilon: 112565388.
- D-myo-Inositol 1,4,5-trisphosphate => 1D-myo-Inositol 1,4-bisphosphate. D-myo-Inositol 1,4,5-trisphosphate + H2O <=> 1D-myo-Inositol 1,4-bisphosphate + Orthophosphate (R03394, EC 3.1.3.56). Catalysed by inositol polyphosphate 5-phosphatase INPP5A: 112563612.
- 1D-myo-Inositol 1,4-bisphosphate => myo-Inositol 4-phosphate. 1D-myo-Inositol 1,3,4-trisphosphate + H2O <=> D-myo-Inositol 3,4-bisphosphate + Orthophosphate (R03427, EC 3.1.3.57). Catalysed by inositol polyphosphate 1-phosphatase: 112563815.
- myo-Inositol 4-phosphate => myo-Inositol. myo-Inositol 4-phosphate + H2O <=> myo-Inositol + Orthophosphate (R01186, EC 3.1.3.25). Catalysed by myo-inositol-1(or 4)-monophosphatase: 112577186.
- D-myo-Inositol 1,4,5-trisphosphate => 1D-myo-Inositol 1,3,4,5-tetrakisphosphate. ATP + D-myo-Inositol 1,4,5-trisphosphate <=> ADP + 1D-myo-Inositol 1,3,4,5-tetrakisphosphate (R03433, EC 2.7.1.127). Catalysed by 1D-myo-inositol-triphosphate 3-kinase: 112561043, 112556930.
- 1D-myo-Inositol 1,3,4,5-tetrakisphosphate => 1D-myo-Inositol 1,3,4-trisphosphate. 1D-myo-Inositol 1,3,4,5-tetrakisphosphate + H2O <=> 1D-myo-Inositol 1,3,4-trisphosphate + Orthophosphate (R03430, EC 3.1.3.56). Catalysed by inositol polyphosphate 5-phosphatase INPP5A: 112563612.
- 1D-myo-Inositol 1,3,4-trisphosphate => D-myo-Inositol 3,4-bisphosphate. 1D-myo-Inositol 1,4-bisphosphate + H2O <=> myo-Inositol 4-phosphate + Orthophosphate (R03393, EC 3.1.3.57). Catalysed by inositol polyphosphate 1-phosphatase: 112563815.
- 1D-myo-Inositol 1,3,4-trisphosphate => 1D-myo-Inositol 1,3,4,6-tetrakisphosphate. ATP + 1D-myo-Inositol 1,3,4-trisphosphate <=> ADP + 1D-myo-Inositol 1,3,4,6-tetrakisphosphate (R03429, EC 2.7.1.159). Catalysed by inositol-1,3,4-trisphosphate 5/6-kinase / inositol-tetrakisphosphate 1-kinase: 112570001.
- 1D-myo-Inositol 1,3,4,6-tetrakisphosphate => 1D-myo-Inositol 1,3,4,5,6-pentakisphosphate. ATP + 1D-myo-Inositol 1,3,4,6-tetrakisphosphate <=> ADP + 1D-myo-Inositol 1,3,4,5,6-pentakisphosphate (R03478, EC 2.7.1.140). Catalysed by inositol-polyphosphate multikinase: 112556725.
- 1D-myo-Inositol 1,3,4,5,6-pentakisphosphate => Phytic acid. Phytic acid + ADP <=> 1D-myo-Inositol 1,3,4,5,6-pentakisphosphate + ATP (R05202, EC 2.7.1.158). Catalysed by inositol-pentakisphosphate 2-kinase: 112571736.
- Phytic acid => 1-Diphosinositol pentakisphosphate. ATP + Phytic acid <=> ADP + 1-Diphosinositol pentakisphosphate (R05799, EC 2.7.4.24). Catalysed by inositol-hexakisphosphate/diphosphoinositol-pentakisphosphate 1-kinase: 112561504.
- 1-Diphosinositol pentakisphosphate => 1D-myo-Inositol 1,5-bis(diphosphate) 2,3,4,6-tetrakisphosphate. ATP + 1-Diphosinositol pentakisphosphate <=> ADP + 1D-myo-Inositol 1,5-bis(diphosphate) 2,3,4,6-tetrakisphosphate (R10548, EC 2.7.4.21). Catalysed by inositol-hexakisphosphate 5-kinase: 112573642, 112573983.
- Phytic acid => 5-PP-InsP5. ATP + Phytic acid <=> ADP + 5-PP-InsP5 (R09087, EC 2.7.4.21). Catalysed by inositol-hexakisphosphate 5-kinase: 112573642, 112573983.
- 5-PP-InsP5 => 1D-myo-Inositol 1,5-bis(diphosphate) 2,3,4,6-tetrakisphosphate. ATP + 5-PP-InsP5 <=> ADP + 1D-myo-Inositol 1,5-bis(diphosphate) 2,3,4,6-tetrakisphosphate (R08964, EC 2.7.4.24). Catalysed by inositol-hexakisphosphate/diphosphoinositol-pentakisphosphate 1-kinase: 112561504.
- 1D-myo-Inositol 1,3,4,5-tetrakisphosphate => 1D-myo-Inositol 1,3,4,5,6-pentakisphosphate. ATP + 1D-myo-Inositol 1,3,4,5-tetrakisphosphate <=> ADP + 1D-myo-Inositol 1,3,4,5,6-pentakisphosphate (R10953, EC 2.7.1.151). Catalysed by inositol-polyphosphate multikinase: 112556725.
- D-myo-Inositol 1,4,5-trisphosphate => 1D-myo-Inositol 1,4,5,6-tetrakisphosphate. ATP + D-myo-Inositol 1,4,5-trisphosphate <=> ADP + 1D-myo-Inositol 1,4,5,6-tetrakisphosphate (R05800, EC 2.7.1.151). Catalysed by inositol-polyphosphate multikinase: 112556725.
- 1D-myo-Inositol 1,4,5,6-tetrakisphosphate => 1D-myo-Inositol 1,3,4,5,6-pentakisphosphate. ATP + 1D-myo-Inositol 1,4,5,6-tetrakisphosphate <=> ADP + 1D-myo-Inositol 1,3,4,5,6-pentakisphosphate (R05801, EC 2.7.1.151). Catalysed by inositol-polyphosphate multikinase: 112556725.
- 1-Phosphatidyl-D-myo-inositol 4,5-bisphosphate => 1-Phosphatidyl-1D-myo-inositol 4-phosphate. 1-Phosphatidyl-D-myo-inositol 4,5-bisphosphate + H2O <=> 1-Phosphatidyl-1D-myo-inositol 4-phosphate + Orthophosphate (R04404, EC 3.1.3.36). Catalysed by inositol polyphosphate 5-phosphatase INPP5B/F: 112566710; inositol polyphosphate 5-phosphatase INPP5E: 112575502; synaptojanin: 112560387.
- 1-Phosphatidyl-1D-myo-inositol 4-phosphate => 1-Phosphatidyl-1D-myo-inositol 3,4-bisphosphate. ATP + 1-Phosphatidyl-1D-myo-inositol 4-phosphate <=> ADP + 1-Phosphatidyl-1D-myo-inositol 3,4-bisphosphate (R05795, EC 2.7.1.154). Catalysed by phosphatidylinositol-4-phosphate 3-kinase: 112559398; phosphoinositide-3-kinase regulatory subunit alpha/beta/delta: 112573128, 112573129, 112573132.
- 1-Phosphatidyl-1D-myo-inositol 3-phosphate => 1-Phosphatidyl-D-myo-inositol. 1-Phosphatidyl-1D-myo-inositol 3-phosphate + H2O <=> 1-Phosphatidyl-D-myo-inositol + Orthophosphate (R03363, EC 3.1.3.67). Catalysed by phosphatidylinositol-3,4,5-trisphosphate 3-phosphatase and dual-specificity protein phosphatase PTEN: 112577354.
- 1-Phosphatidyl-D-myo-inositol => 1-Phosphatidyl-1D-myo-inositol 3-phosphate. ATP + 1-Phosphatidyl-D-myo-inositol <=> ADP + 1-Phosphatidyl-1D-myo-inositol 3-phosphate (R03362, EC 2.7.1.137, 2.7.1.154). Catalysed by phosphatidylinositol 3-kinase: 112553563; phosphatidylinositol-4-phosphate 3-kinase: 112559398; phosphoinositide-3-kinase regulatory subunit alpha/beta/delta: 112573128, 112573129, 112573132.
- 1-Phosphatidyl-1D-myo-inositol 3-phosphate => 1-Phosphatidyl-1D-myo-inositol 3,5-bisphosphate. ATP + 1-Phosphatidyl-1D-myo-inositol 3-phosphate <=> ADP + 1-Phosphatidyl-1D-myo-inositol 3,5-bisphosphate (R05802, EC 2.7.1.150). Catalysed by 1-phosphatidylinositol-3-phosphate 5-kinase: 112560700.
- 1-Phosphatidyl-1D-myo-inositol 3,5-bisphosphate => 1-Phosphatidyl-1D-myo-inositol 5-phosphate. 1-Phosphatidyl-1D-myo-inositol 3,5-bisphosphate + H2O <=> 1-Phosphatidyl-1D-myo-inositol 5-phosphate + Orthophosphate (R10928, EC 3.1.3.95). Catalysed by myotubularin-related protein 1/2: 112560577; myotubularin-related protein 3/4: 112561690; myotubularin-related protein 6/7/8: 112559501.
- 1-Phosphatidyl-1D-myo-inositol 5-phosphate => 1-Phosphatidyl-D-myo-inositol 4,5-bisphosphate. ATP + 1-Phosphatidyl-1D-myo-inositol 5-phosphate <=> ADP + 1-Phosphatidyl-D-myo-inositol 4,5-bisphosphate (R05803, EC 2.7.1.149). Catalysed by 1-phosphatidylinositol-5-phosphate 4-kinase: 112563930.
- 1-Phosphatidyl-D-myo-inositol 4,5-bisphosphate => Phosphatidylinositol-3,4,5-trisphosphate. ATP + 1-Phosphatidyl-D-myo-inositol 4,5-bisphosphate <=> ADP + Phosphatidylinositol-3,4,5-trisphosphate (R04545, EC 2.7.1.153). Catalysed by phosphatidylinositol-4,5-bisphosphate 3-kinase catalytic subunit alpha/beta/delta: 112556149, 112554344; phosphoinositide-3-kinase regulatory subunit alpha/beta/delta: 112573128, 112573129, 112573132.
- Phosphatidylinositol-3,4,5-trisphosphate => 1-Phosphatidyl-D-myo-inositol 4,5-bisphosphate. Phosphatidylinositol-3,4,5-trisphosphate + H2O <=> 1-Phosphatidyl-D-myo-inositol 4,5-bisphosphate + Orthophosphate (R04513, EC 3.1.3.67). Catalysed by phosphatidylinositol-3,4,5-trisphosphate 3-phosphatase and dual-specificity protein phosphatase PTEN: 112577354.
- 1-Phosphatidyl-D-myo-inositol 4,5-bisphosphate => 1-Phosphatidyl-1D-myo-inositol 5-phosphate. 1-Phosphatidyl-D-myo-inositol 4,5-bisphosphate + H2O <=> 1-Phosphatidyl-1D-myo-inositol 5-phosphate + Orthophosphate (R08981, EC 3.1.3.78). Catalysed by phosphatidylinositol-4,5-bisphosphate 4-phosphatase: 112576610.
- Phosphatidylinositol-3,4,5-trisphosphate => 1-Phosphatidyl-1D-myo-inositol 3,4-bisphosphate. Phosphatidylinositol-3,4,5-trisphosphate + H2O <=> 1-Phosphatidyl-1D-myo-inositol 3,4-bisphosphate + Orthophosphate (R09827, EC 3.1.3.36, 3.1.3.86). Catalysed by inositol polyphosphate 5-phosphatase INPP5B/F: 112566710; phosphatidylinositol-3,4,5-trisphosphate 5-phosphatase 2: 112555824; inositol polyphosphate 5-phosphatase INPP5E: 112575502; synaptojanin: 112560387.
- 1-Phosphatidyl-1D-myo-inositol 4-phosphate => 1,2-Diacyl-sn-glycerol + 1D-myo-Inositol 1,4-bisphosphate. 1-Phosphatidyl-1D-myo-inositol 4-phosphate + H2O <=> 1D-myo-Inositol 1,4-bisphosphate + 1,2-Diacyl-sn-glycerol (R10952, EC 3.1.4.11). Catalysed by phosphatidylinositol phospholipase C, gamma-1: 112576695, 112576761; phosphatidylinositol phospholipase C, delta: 112559861; phosphatidylinositol phospholipase C, beta: 112563029, 112570683; phosphatidylinositol phospholipase C, epsilon: 112565388.
- 1-Phosphatidyl-1D-myo-inositol 4-phosphate => 1-Phosphatidyl-D-myo-inositol. 1-Phosphatidyl-1D-myo-inositol 4-phosphate + H2O <=> 1-Phosphatidyl-D-myo-inositol + Orthophosphate (R11680, EC 3.1.3.-). Catalysed by phosphatidylinositol 4-phosphatase: 112576877; phosphatidylinositol 4-phosphatase: 112563724.
- 1-Phosphatidyl-D-myo-inositol => 1-Phosphatidyl-1D-myo-inositol 5-phosphate. ATP + 1-Phosphatidyl-D-myo-inositol <=> ADP + 1-Phosphatidyl-1D-myo-inositol 5-phosphate (R10951, EC 2.7.1.150). Catalysed by 1-phosphatidylinositol-3-phosphate 5-kinase: 112560700.

Other genes on the map
- 112573607: inositol monophosphatase 3-like [K15759; EC 3.1.3.7]
- 112574179: calcium-dependent protein kinase [K02677; EC 2.7.11.13]

This pathway is Phosphatidylinositol signaling system - Pomacea canaliculata (golden apple snail).
KEGG pathway pcan04070
Class: Environmental Information Processing > Signal transduction
